Geranylgeranyldiphosphate biosynthesis II (plastidic)

Organism: Helianthus annuus
Source: Plant Reactome R-HAN-1119545; GO: geranylgeranyl diphosphate biosynthetic process (GO:0033386)

Inferred computationally, by protein orthology, from the curated rice pathway; names of forms and residue numbers follow that pathway's proteins.

Part of: Secondary metabolism

Steps:

1. 3-phosphoshikimate 1-carboxyvinyltransferase
Reaction: IPPP + FAPP → geranylgeranyl diphosphate + PPi
Takes place in: plastid stroma
Enzyme or catalyst: 3-phosphoshikimate 1-carboxyvinyltransferase, geranylgeranyl diphosphate synthase activity (EC 2.5.1.29)
Where:
  IPPP = isopentenyl diphosphate(3-)
  FAPP = 2-trans,6-trans-farnesyl diphosphate(3-)
  geranylgeranyl diphosphate = 2-trans,6-trans,10-trans-geranylgeranyl diphosphate
  3-phosphoshikimate 1-carboxyvinyltransferase = any of LOC110867580, LOC110868635

Members (2): LOC110867580, LOC110868635